Pathway: Sphingolipid metabolism - Malassezia japonica
KEGG pathway mjp00600
Organism: Malassezia japonica (Eukaryotes > Fungi > Basidiomycetes > Malasseziomycetes)
Projected from a reference pathway through KEGG orthologs, so not all of it need apply to this organism.
Only part of this genome's gene assignments is listed here.
Class: Metabolism > Lipid metabolism

## Reactions
  3-Dehydrosphinganine => Sphinganine. Sphinganine + NADP+ <=> 3-Dehydrosphinganine + NADPH + H+ (R02978, EC 1.1.1.102). Catalysed by 3-dehydrosphinganine reductase: MJAP1_002373 (85226024).
  Dihydroceramide => Sphinganine. Dihydroceramide + H2O <=> Fatty acid + Sphinganine (R06518, EC 3.5.1.23). Catalysed by dihydroceramidase: MJAP1_004046 (85227697).
